Organism: Caulobacter vibrioides OR37. Proteins placed by automatic annotation (unreviewed entries).

Sub-pathway: 2-dehydro-3-deoxy-D-gluconate from pectin
Step 4 of 5: 5-dehydro-4-deoxy-D-glucuronate isomerase (EC 5.3.1.17). Genes: kduI (OR37_01164, R0EM22), OR37_01471 (R0EN87)
  5-dehydro-4-deoxy-D-glucuronate = 3-deoxy-D-glycero-2,5-hexodiulosonate [RHEA:23896]

Pathway: pectin degradation (glycan metabolism) in Caulobacter vibrioides OR37.
